A KEGG organism pathway
Organism: Candidatus Bodocaedibacter vickermanii (Prokaryotes > Bacteria > Alphaproteobacteria > Bodocaedibacter)
The steps and any description are KEGG's general ones. This genome's genes are matched to them by orthology.
Only part of this genome's gene assignments is listed here.

Reaction sequence 1:
(1) Pyruvate + Thiamin diphosphate => 2-(alpha-Hydroxyethyl)thiamine diphosphate. Pyruvate + Thiamin diphosphate <=> 2-(alpha-Hydroxyethyl)thiamine diphosphate + CO2 (R00014, EC 1.2.4.1). Catalysed by pyruvate dehydrogenase E1 component subunit alpha: acoA (CPBP_01175); pyruvate dehydrogenase E1 component subunit beta: bfmBAB (CPBP_01177).
(2) 2-(alpha-Hydroxyethyl)thiamine diphosphate + Enzyme N6-(lipoyl)lysine <=> [Dihydrolipoyllysine-residue acetyltransferase] S-acetyldihydrolipoyllysine + Thiamin diphosphate (R03270, EC 1.2.4.1). Catalysed by pyruvate dehydrogenase E1 component subunit alpha: acoA; pyruvate dehydrogenase E1 component subunit beta: bfmBAB.
(3) [Dihydrolipoyllysine-residue acetyltransferase] S-acetyldihydrolipoyllysine => Acetyl-CoA + Enzyme N6-(dihydrolipoyl)lysine. Acetyl-CoA + Enzyme N6-(dihydrolipoyl)lysine <=> CoA + [Dihydrolipoyllysine-residue acetyltransferase] S-acetyldihydrolipoyllysine (R02569, EC 2.3.1.12). Catalysed by pyruvate dehydrogenase E2 component (dihydrolipoyllysine-residue acetyltransferase): pdhC (CPBP_01184).
Alternative to steps 1-3: Pyruvate => Acetyl-CoA. Pyruvate + CoA + NAD+ <=> Acetyl-CoA + CO2 + NADH + H+ (R00209, EC 1.2.1.104). Catalysed by pyruvate dehydrogenase E1 component subunit alpha: acoA; pyruvate dehydrogenase E1 component subunit beta: bfmBAB; dihydrolipoyl dehydrogenase: lpd3 (CPBP_00904), CPBP_01068; pyruvate dehydrogenase E2 component (dihydrolipoyllysine-residue acetyltransferase): pdhC.
(4) Enzyme N6-(dihydrolipoyl)lysine <=> Enzyme N6-(lipoyl)lysine. Enzyme N6-(dihydrolipoyl)lysine + NAD+ <=> Enzyme N6-(lipoyl)lysine + NADH + H+ (R07618, EC 1.8.1.4). Catalysed by dihydrolipoyl dehydrogenase: lpd3, CPBP_01068.

Reaction sequence 2:
(1) Octanoyl-[acp] => [Lipoyl-carrier protein E2]-N6-octanoyl-L-lysine. Octanoyl-[acp] + Lipoyl-carrier protein E2 <=> [Lipoyl-carrier protein E2]-N6-octanoyl-L-lysine + Acyl-carrier protein (R12427, EC 2.3.1.181). Catalysed by lipoyl(octanoyl) transferase: lipB (CPBP_00775).
(2) [Lipoyl-carrier protein E2]-N6-octanoyl-L-lysine => Enzyme N6-(dihydrolipoyl)lysine. [Lipoyl-carrier protein E2]-N6-octanoyl-L-lysine + [Fe-S] cluster scaffold protein carrying a [4Fe-4S]2+ cluster + 2 S-Adenosyl-L-methionine + 2 Reduced [2Fe-2S] ferredoxin + 8 H+ <=> Enzyme N6-(dihydrolipoyl)lysine + [Fe-S] cluster scaffold protein + 2 Hydrogen sulfide + 4 Fe2+ + 2 L-Methionine + 2 5'-Deoxyadenosine + 2 Oxidized [2Fe-2S] ferredoxin (R12423, EC 2.8.1.8). Catalysed by lipoyl synthase: lipA (CPBP_01067).
(3) From the substrate of step 1: Octanoyl-[acp] => [Glycine cleavage system H]-N6-octanoyl-L-lysine. Octanoyl-[acp] + Glycine cleavage system H <=> [Glycine cleavage system H]-N6-octanoyl-L-lysine + Acyl-carrier protein (R12428, EC 2.3.1.181). Catalysed by lipoyl(octanoyl) transferase: lipB.
(4) [Glycine cleavage system H]-N6-octanoyl-L-lysine => Dihydrolipoylprotein. [Glycine cleavage system H]-N6-octanoyl-L-lysine + [Fe-S] cluster scaffold protein carrying a [4Fe-4S]2+ cluster + 2 S-Adenosyl-L-methionine + 2 Reduced [2Fe-2S] ferredoxin + 8 H+ <=> Dihydrolipoylprotein + [Fe-S] cluster scaffold protein + 2 Hydrogen sulfide + 4 Fe2+ + 2 L-Methionine + 2 5'-Deoxyadenosine + 2 Oxidized [2Fe-2S] ferredoxin (R12424, EC 2.8.1.8). Catalysed by lipoyl synthase: lipA.

Further reactions:
Dihydrolipoylprotein <=> Lipoylprotein. Dihydrolipoylprotein + NAD+ <=> Lipoylprotein + NADH + H+ (R03815, EC 1.8.1.4). Catalysed by dihydrolipoyl dehydrogenase: lpd3, CPBP_01068.
2-Oxoglutarate + Thiamin diphosphate => 3-Carboxy-1-hydroxypropyl-ThPP. 2-Oxoglutarate + Thiamin diphosphate <=> 3-Carboxy-1-hydroxypropyl-ThPP + CO2 (R00621, EC 1.2.4.2). Catalysed by 2-oxoglutarate dehydrogenase E1 component: sucA (CPBP_00792).
3-Carboxy-1-hydroxypropyl-ThPP + Enzyme N6-(lipoyl)lysine <=> [Dihydrolipoyllysine-residue succinyltransferase] S-succinyldihydrolipoyllysine + Thiamin diphosphate (R03316, EC 1.2.4.2). Catalysed by 2-oxoglutarate dehydrogenase E1 component: sucA.
[Dihydrolipoyllysine-residue succinyltransferase] S-glutaryldihydrolipoyllysine => Enzyme N6-(dihydrolipoyl)lysine + Glutaryl-CoA. Glutaryl-CoA + Enzyme N6-(dihydrolipoyl)lysine <=> CoA + [Dihydrolipoyllysine-residue succinyltransferase] S-glutaryldihydrolipoyllysine (R02571, EC 2.3.1.61). Catalysed by 2-oxoglutarate dehydrogenase E2 component (dihydrolipoamide succinyltransferase): sucB (CPBP_00793).
[Dihydrolipoyllysine-residue succinyltransferase] S-succinyldihydrolipoyllysine => Succinyl-CoA + Enzyme N6-(dihydrolipoyl)lysine. Succinyl-CoA + Enzyme N6-(dihydrolipoyl)lysine <=> CoA + [Dihydrolipoyllysine-residue succinyltransferase] S-succinyldihydrolipoyllysine (R02570, EC 2.3.1.61). Catalysed by 2-oxoglutarate dehydrogenase E2 component (dihydrolipoamide succinyltransferase): sucB.

This pathway is Lipoic acid metabolism - Candidatus Bodocaedibacter vickermanii.
KEGG pathway pbal00785
Class: Metabolism > Metabolism of cofactors and vitamins

Modules complete in this genome:
Pyruvate oxidation, pyruvate => acetyl-CoA (M00307)
Lipoic acid biosynthesis, plants and bacteria, octanoyl-ACP => dihydrolipoyl-E2/H (M00881)
